D-Glutamine and D-glutamate metabolism in Rickettsia massiliae (strain Mtu5)
Subsystem of Path2Models BMID000000141679, a genome-scale metabolic model of Rickettsia massiliae (strain Mtu5). It holds 6 reactions and 9 genes.
The model assigns no subsystems; reactions are grouped by the KEGG pathway of their KEGG reaction, so a group may be only a fragment of its pathway. Arrows are two-way because the pipeline did not curate directions.

reaction | equation | compartment | EC | gene rule | PMID
MNXR5205_i: UDP-N-acetylmuramoyl-L-alanine:D-glutamate ligase(ADP-forming) | H(+) + ADP + phosphate + UDP-N-acetylmuramoyl-L-alanyl-D-glutamate(4-) <-> UDP-N-acetylmuramoyl-L-alaninate(3-) + ATP + D-glutamate | intracellular | 6.3.2.9 | RMA_0577 or MetaCyc_GJD3_585_MONOMER | -
MNXR31606_i: glutamate racemase | L-glutamate <-> D-glutamate | intracellular | 5.1.1.3 | - | -
MNXR55986_i: UDP-N-acetylmuramate:L-alanine ligase (ADP-forming) | H(+) + UDP-N-acetylmuramoyl-L-alaninate(3-) + ADP + phosphate <-> ATP + L-alanine zwitterion + UDP-N-acetyl-alpha-D-muramate | intracellular | 6.3.2.8 | RMA_0339 or MetaCyc_GJD3_343_MONOMER | -
MNXR32746_i: L-Glutamine amidohydrolase | H2O + L-glutamine zwitterion <-> NH4(+) + L-glutamate | intracellular | 1.4.1.13, 1.4.7.1, 3.5.1.2, 3.5.1.38, 4.3.3.6, 6.3.5.4, 6.3.5.5 | RMA_0676 or MetaCyc_GJD3_5_MONOMER | -
MNXR32818_i: L-glutamate:NAD+ oxidoreductase (deaminating) | H2O + NAD(+) + L-glutamate <-> H(+) + NADH(2-) + NH4(+) + 2-oxoglutarate | intracellular | 1.4.1.2, 1.4.1.3, 1.4.1.4 | RMA_1197 or RMA_0127 or MetaCyc_GJD3_1225_MONOMER | -
MNXR33333_i: L-Glutamate:NADP+ oxidoreductase (deaminating) | H2O + NADP(+) + L-glutamate <-> H(+) + NH4(+) + 2-oxoglutarate + NADPH | intracellular | 1.4.1.13, 1.4.1.2, 1.4.1.3, 1.4.1.4 | RMA_0127 or RMA_1197 or MetaCyc_GJD3_5_MONOMER | -